Organism: Haloarcula marismortui ATCC 43049. Proteins placed by automatic annotation (unreviewed entries).

Sub-pathway: 5-amino-1-(5-phospho-D-ribosyl)imidazole from N(2)-formyl-N(1)-(5-phospho-D-ribosyl)glycinamide
Step 1 of 2: phosphoribosylformylglycinamidine synthase (EC 6.3.5.3). Genes: purS (rrnAC3269, Q5UXN8)
  N(2)-formyl-N(1)-(5-phospho-beta-D-ribosyl)glycinamide + L-glutamine + ATP + H2O = 2-formamido-N(1)-(5-O-phospho-beta-D-ribosyl)acetamidine + L-glutamate + ADP + phosphate + H(+) [RHEA:17129]
Step 2 of 2: phosphoribosylformylglycinamidine cyclo-ligase (EC 6.3.3.1). Genes: purM (rrnAC0438, Q5V4T0)
  2-formamido-N(1)-(5-O-phospho-beta-D-ribosyl)acetamidine + ATP = 5-amino-1-(5-phospho-beta-D-ribosyl)imidazole + ADP + phosphate + H(+) [RHEA:23032]

Sub-pathway: 5-amino-1-(5-phospho-D-ribosyl)imidazole-4-carboxylate from 5-amino-1-(5-phospho-D-ribosyl)imidazole (N5-CAIR route)
Step 1 of 2: 5-(carboxyamino)imidazole ribonucleotide synthase (EC 6.3.4.18). Genes: purK (rrnAC1431, Q5V294)
  5-amino-1-(5-phospho-beta-D-ribosyl)imidazole + hydrogencarbonate + ATP = 5-carboxyamino-1-(5-phospho-D-ribosyl)imidazole + ADP + phosphate + 2 H(+) [RHEA:19317]
Step 2 of 2: 5-(carboxyamino)imidazole ribonucleotide mutase (EC 5.4.99.18). Genes: purE (rrnAC1446, Q5V280)
  5-carboxyamino-1-(5-phospho-D-ribosyl)imidazole + H(+) = 5-amino-1-(5-phospho-D-ribosyl)imidazole-4-carboxylate [RHEA:13193]

Sub-pathway: N(1)-(5-phospho-D-ribosyl)glycinamide from 5-phospho-alpha-D-ribose 1-diphosphate
Step 1 of 2: amidophosphoribosyltransferase (EC 2.4.2.14). Genes: purF (rrnAC0797, Q5V3W8)
  5-phospho-beta-D-ribosylamine + L-glutamate + diphosphate = 5-phospho-alpha-D-ribose 1-diphosphate + L-glutamine + H2O [RHEA:14905]
Step 2 of 2: phosphoribosylamine--glycine ligase (EC 6.3.4.13). Genes: purD2 (rrnAC1109, Q5V336)
  5-phospho-beta-D-ribosylamine + glycine + ATP = N(1)-(5-phospho-beta-D-ribosyl)glycinamide + ADP + phosphate + H(+) [RHEA:17453]

Not placed at a step:
Other members. Genes: purC (rrnAC3275, Q5UXN3), purD1 (rrnAC0307, Q5V540)

Pathway: IMP biosynthesis via de novo pathway (purine metabolism) in Haloarcula marismortui ATCC 43049.
